IMP biosynthesis via de novo pathway in Dictyobacter aurantiacus

Class: Purine metabolism. Proteins placed by automatic annotation (unreviewed entries).

Sub-pathway: IMP from 5-formamido-1-(5-phospho-D-ribosyl)imidazole-4-carboxamide
Step 1 of 1: IMP cyclohydrolase (EC 3.5.4.10); phosphoribosylaminoimidazolecarboxamide formyltransferase (EC 2.1.2.3). Genes: purH (KDAU_17730, A0A401ZC38)
  IMP + H2O = 5-formamido-1-(5-phospho-D-ribosyl)imidazole-4-carboxamide [RHEA:18445]
  (6R)-10-formyltetrahydrofolate + 5-amino-1-(5-phospho-beta-D-ribosyl)imidazole-4-carboxamide = 5-formamido-1-(5-phospho-D-ribosyl)imidazole-4-carboxamide + (6S)-5,6,7,8-tetrahydrofolate [RHEA:22192]

Sub-pathway: N(1)-(5-phospho-D-ribosyl)glycinamide from 5-phospho-alpha-D-ribose 1-diphosphate
Step 1 of 2: amidophosphoribosyltransferase (EC 2.4.2.14). Genes: purF (KDAU_22990, A0A401ZDL0)
  5-phospho-beta-D-ribosylamine + L-glutamate + diphosphate = 5-phospho-alpha-D-ribose 1-diphosphate + L-glutamine + H2O [RHEA:14905]
Step 2 of 2: phosphoribosylamine--glycine ligase (EC 6.3.4.13). Genes: purD (KDAU_22980, A0A401ZDQ6)
  5-phospho-beta-D-ribosylamine + glycine + ATP = N(1)-(5-phospho-beta-D-ribosyl)glycinamide + ADP + phosphate + H(+) [RHEA:17453]

Sub-pathway: N(2)-formyl-N(1)-(5-phospho-D-ribosyl)glycinamide from N(1)-(5-phospho-D-ribosyl)glycinamide (10-formyl THF route)
Step 1 of 1: phosphoribosylglycinamide formyltransferase 1 (EC 2.1.2.2). Genes: purN (KDAU_22970, A0A401ZE51)
  N(1)-(5-phospho-beta-D-ribosyl)glycinamide + (6R)-10-formyltetrahydrofolate = N(2)-formyl-N(1)-(5-phospho-beta-D-ribosyl)glycinamide + (6S)-5,6,7,8-tetrahydrofolate + H(+) [RHEA:15053]

Sub-pathway: 5-amino-1-(5-phospho-D-ribosyl)imidazole from N(2)-formyl-N(1)-(5-phospho-D-ribosyl)glycinamide
Step 1 of 2: phosphoribosylformylglycinamidine synthase (EC 6.3.5.3). Genes: purL (KDAU_23020, A0A401ZDQ9)
  N(2)-formyl-N(1)-(5-phospho-beta-D-ribosyl)glycinamide + L-glutamine + ATP + H2O = 2-formamido-N(1)-(5-O-phospho-beta-D-ribosyl)acetamidine + L-glutamate + ADP + phosphate + H(+) [RHEA:17129]
Step 1 of 2: phosphoribosylformylglycinamidine synthase (EC 6.3.5.3); phosphoribosylformylglycinamidine cyclo-ligase (EC 6.3.3.1); glutaminase (EC 3.5.1.2). Genes: purM (KDAU_23010, A0A401ZDN9)
  N(2)-formyl-N(1)-(5-phospho-beta-D-ribosyl)glycinamide + L-glutamine + ATP + H2O = 2-formamido-N(1)-(5-O-phospho-beta-D-ribosyl)acetamidine + L-glutamate + ADP + phosphate + H(+) [RHEA:17129]
  2-formamido-N(1)-(5-O-phospho-beta-D-ribosyl)acetamidine + ATP = 5-amino-1-(5-phospho-beta-D-ribosyl)imidazole + ADP + phosphate + H(+) [RHEA:23032]
  L-glutamine + H2O = L-glutamate + NH4(+) [RHEA:15889]

Sub-pathway: 5-amino-1-(5-phospho-D-ribosyl)imidazole-4-carboxylate from 5-amino-1-(5-phospho-D-ribosyl)imidazole (N5-CAIR route)
Step 1 of 2: 5-(carboxyamino)imidazole ribonucleotide synthase (EC 6.3.4.18). Genes: purK (KDAU_22710, A0A401ZDL2)
  5-amino-1-(5-phospho-beta-D-ribosyl)imidazole + hydrogencarbonate + ATP = 5-carboxyamino-1-(5-phospho-D-ribosyl)imidazole + ADP + phosphate + 2 H(+) [RHEA:19317]
Step 2 of 2: 5-(carboxyamino)imidazole ribonucleotide mutase (EC 5.4.99.18). Genes: purE (KDAU_22700, A0A401ZDH6)
  5-carboxyamino-1-(5-phospho-D-ribosyl)imidazole + H(+) = 5-amino-1-(5-phospho-D-ribosyl)imidazole-4-carboxylate [RHEA:13193]

Sub-pathway: 5-amino-1-(5-phospho-D-ribosyl)imidazole-4-carboxamide from 5-amino-1-(5-phospho-D-ribosyl)imidazole-4-carboxylate
Step 1 of 2: phosphoribosylaminoimidazolesuccinocarboxamide synthase (EC 6.3.2.6). Genes: purC (KDAU_23000, A0A401ZDK6)
  5-amino-1-(5-phospho-D-ribosyl)imidazole-4-carboxylate + L-aspartate + ATP = (2S)-2-[5-amino-1-(5-phospho-beta-D-ribosyl)imidazole-4-carboxamido]succinate + ADP + phosphate + 2 H(+) [RHEA:22628]
Step 2 of 2: adenylosuccinate lyase (EC 4.3.2.2). Genes: KDAU_30280 (A0A401ZFR8)
  (2S)-2-[5-amino-1-(5-phospho-beta-D-ribosyl)imidazole-4-carboxamido]succinate = 5-amino-1-(5-phospho-beta-D-ribosyl)imidazole-4-carboxamide + fumarate [RHEA:23920]
  N(6)-(1,2-dicarboxyethyl)-AMP = fumarate + AMP [RHEA:16853]

Sub-pathway: formate from 10-formyl-5,6,7,8-tetrahydrofolate
Step 1 of 1: formyltetrahydrofolate deformylase (EC 3.5.1.10). Genes: purU (KDAU_04480, A0A401Z8F7)
  (6R)-10-formyltetrahydrofolate + H2O = (6S)-5,6,7,8-tetrahydrofolate + formate + H(+) [RHEA:19833]
